A KEGG organism pathway
Organism: Kosakonia cowanii (Prokaryotes > Bacteria > Enterobacteria > Kosakonia)
Derived from the reference map by orthology, which does not show that the pathway is active here.

Interactions and regulation (reference wiring, genes placed by orthology):
Key: -> activation, -| inhibition, => induced expression, =| repressed expression, --- binding, -+- dissociation, ..> indirect effect, -/- lost interaction, ... state change.
BWI95_00395 [iscS] -> BWI95_00340 [TST]
BWI95_00395 [iscS] -> BWI95_09230 [tusA]
BWI95_09230 [tusA] -> BWI95_09745 [tusD]
BWI95_09745 [tusD] -> BWI95_09750 [tusC]; BWI95_13690 [tusE]
BWI95_13690 [tusE] -> BWI95_14500 [mnmA] (binding/association)
moaD --- BWI95_12960 [moeB]
moaD -> moaE
BWI95_00395 [iscS] -> BWI95_12960 [moeB]
BWI95_09755 [tusB] -> BWI95_09750 [tusC]
BWI95_00395 [iscS] -> BWI95_11030 [thiI]
BWI95_11030 [thiI] --- BWI95_00705 [thiF]
BWI95_00710 [thiS] -> BWI95_00705 [thiF]

Genes:
BWI95_00395: cysteine desulfurase [K04487; EC 2.8.1.7]
BWI95_00340: 3-mercaptopyruvate sulfurtransferase [K01011; EC 2.8.1.1, 2.8.1.2]
BWI95_09230: sulfurtransferase TusA [K04085; EC 2.8.1.-]
BWI95_09755: tRNA 2-thiouridine(34) synthase TusB [K07237]
BWI95_09750: sulfurtransferase TusC [K07236]
BWI95_09745: sulfurtransferase TusD [K07235; EC 2.8.1.-]
[EC:2.8.1.-]
BWI95_13690: sulfurtransferase TusE [K11179; EC 2.8.1.-]
BWI95_14500: tRNA 2-thiouridine(34) synthase MnmA [K00566; EC 2.8.1.13]
moaE (BWI95_12705): molybdenum cofactor biosynthesis protein MoaE [K03635; EC 2.8.1.12]
moaA (BWI95_12685): cyclic pyranopterin phosphate synthase MoaA [K03639; EC 4.1.99.22]
moaD (BWI95_12700): molybdopterin synthase sulfur carrier subunit [K03636]
BWI95_12960: molybdopterin-synthase adenylyltransferase MoeB [K21029; EC 2.7.7.80]
BWI95_12695: cyclic pyranopterin monophosphate synthase accessory protein [K03637; EC 4.6.1.17]
BWI95_02170: molybdopterin adenylyltransferase [K03831; EC 2.7.7.75]
BWI95_12690: molybdenum cofactor biosynthesis protein [K03638; EC 2.7.7.75]
BWI95_11030: tRNA 4-thiouridine(8) synthase ThiI [K03151; EC 2.8.1.4]
BWI95_00710: sulfur carrier protein ThiS [K03154]
BWI95_00705: molybdopterin biosynthesis protein MoeB [K03148; EC 2.7.7.73]

The pathway described above: Sulfur relay system - Kosakonia cowanii
KEGG pathway kco04122
Class: Genetic Information Processing > Folding, sorting and degradation
